Organism: Marchantia polymorpha
Source: MpolymorphaCyc enzyme list, placed on PMN pathways by enzyme name (computationally predicted pathway/genome database)

Steps:
1. starch + n ATP + n H2O => a 6-phosphogluco-amylopectin + n AMP + n phosphate (EC 2.7.9.4)
   no enzyme is linked to this step in the database
2. a 6-phosphogluco-amylopectin + n ATP + n H2O => a 6-phosphogluco-3-phosphogluco-amylopectin + n AMP + n phosphate (EC 2.7.9.5)
   enzyme: 6-phosphoglucan starch, water dikinase, encoded by Mapoly0096s0069
3. a 6-phosphogluco-3-phosphogluco-amylopectin + n H2O => an exposed unphosphorylated, unbranched malto-oligosaccharide tail on amylopectin + n phosphate (EC 3.1.3)
   enzyme: 6-phosophogluco-3-phosphogluco-starch phosphatase, encoded by Mapoly0043s0057, Mapoly0060s0015
4. a 6-phosphogluco-amylopectin + n H2O => an exposed unphosphorylated, unbranched malto-oligosaccharide tail on amylopectin + n phosphate (EC 3.1.3)
   enzyme: 6-phosophogluco-starch phosphatase, encoded by Mapoly0043s0057, Mapoly0060s0015
   follows step 1
5. an exposed unphosphorylated, unbranched malto-oligosaccharide tail on amylopectin + n H2O => maltose + an exposed unphosphorylated, (α-1,6)-branched malto-oligosaccharide tail on amylopectin (EC 3.2.1.2)
   no enzyme is linked to this step in the database
   follows step 3
6. an exposed unphosphorylated, (α-1,6)-branched malto-oligosaccharide tail on amylopectin + n H2O => amylopectin + n linear malto-oligosaccharide (EC 3.2.1.68)
   no enzyme is linked to this step in the database
   follows step 7
7. a linear malto-oligosaccharide + H2O => a linear malto-oligosaccharide + maltose (EC 3.2.1.2)
   no enzyme is linked to this step in the database
8. a glucan + maltotriose <=> a glucan + D-glucopyranose (EC 2.4.1.25)
   no enzyme is linked to this step in the database
9. an exposed unphosphorylated, unbranched malto-oligosaccharide tail on amylopectin + n H2O => amylopectin + maltose (EC 3.2.1.2)
   no enzyme is linked to this step in the database
   follows step 3, 4

Genes (3): Mapoly0096s0069, Mapoly0043s0057, Mapoly0060s0015

Pathway name: starch degradation II

Identifier: PWY-6724
Synonyms: starch mobilization in chloroplast stroma; transitory starch degradation in chloroplast stroma; starch degradation in chloroplast stroma
Pathway class: Starch Degradation
Linked pathways: starch -> starch biosynthesis; D-GLUCOSE -> to cytosol -> sucrose biosynthesis I (from photosynthesis)
Evidence in the reference record: computational, experimental
References: PMID 12508068, 10907795, 15286293, 20443193, 11468361, 9750347, 9761796, 11359613, 12508060, 10652124, 20192737, 17631522, 20018599, 19141707

Summary (from the reference record of this pathway):
General Background Plants accumulate and mobilize starch in both photosynthetic tissue (leaves) and non-photosynthetic storage tissues (such as tuber and seed endosperm). In leaves, starch is synthesized during the light period and is degraded during the dark period. In storage tissues, starch is degraded during tuber sprouting and seed germinating. Except for seed endosperm where starch degradation occurs in an acellular tissue, starch degradation generally occurs in the plastids (chloroplast of leaves and amyloplast of tubers) where starch accumulates. Isoforms of the starch degradation enzymes are also found and in many cases abundant in extra-plastidic subcellular locations in leaves and tubers. Their physiological functions are not well understood [PMID 20192737]. About This Pathway In leaves, starch biosynthesis leads to the formation of granules in the chloroplast stroma during the light period and the granules are degraded during the dark period. The starch granules have very complex structures. Starch is composed of two different polyglucan chains, amylopectins and α-amyloses. The amylopectin chains form double helices that are tightly packed in layers of crystalline lamellae. Starch degradation must proceed from the outside of these granules and requires the disruption of the tight association between amylopectin chains [PMID 20192737]. Recent work has helped to reveal multiple enzymes that are involved in making the exterior polyglucan chains on the starch polymers more accessible to hydrolytic degradation. Notably, in Arabidopsis two enzymes, glucan, water dikinase (GWD) [PMID 16914145, 17666166] and phosphoglucan, water dikinase (PWD) [PMID 15686522, 15618411] sequentially catalyze the addition of phosphate to the C6 and then the C3 residues of glucosyl residues in the amylopectin chains to move them from an insoluble to a soluble state [PMID 19325165, 20192737]. The SEX4 glucan phosphatase can help to make these soluble chains better substrates for the hydrolytic activity of β-amylases by removing the phosphates residues [PMID 20192737]. β-amylases such as BAM3 remove maltose units from the α-1,4-linked unbranched chains of the amylopectin. Maltose is then transported out of the chloroplast for inclusion in various cytosolic sugar metabolism pathways. As BAM3 and other chloroplastic β-amylases release maltose from the exposed chains, they eventually encounter branch points introduced by α-1,6-linked glucosyl residues. Glucoses linked in this manner are not substrates for β-amylases so these enzymes cannot act on the exposed chains again until a debranching enzyme, such as isoamylase 3 (ISA3) removes the α-1,6 linkages. Chloroplastic β-amylases can then continue to release maltose units for export. Malto-oligosaccharide chains containing fewer than four glucosyl residues can be acted on by DPE1 or other chloroplastic disproportionating enzymes to release glucose. This glucose is also be transported to the cytosol for use in sugar metabolism [PMID 20192737]. Though it is not depicted in this pathway, Chloroplastic β-amylases enzymes also likey act on any α-1,4-linked-malto-oligosaccharide chains that are free in the stroma that contain at least four glucose residues [PMID 20192737]. In some species, including Chlamydomonas reinhardtii [PMID 17018036]and Oryza sativa (rice) [PMID 18621947], the malto-oligosaccharides may also be broken down to α-D-glucose 1-phosphate by malto-oligosaccharide phosphorylase enzymes (see reaction). Although a chloroplastic enzyme with this activity can be found in Arabidopsis (PHS1), there is no evidence that it actually participates in starch degradation in that species [PMID 15173560]. In general, the potential in planta role of these enzymes in starch degradation remains a matter of on-going debate and investigation [PMID 20192737].
